Cell wall organisation > cutin and suberin > export > suberin/cutin lipid exporter (DSO)
Marchantia polymorpha, MapMan bin assignment (MapMan store resource 538)

Identifier: 21.9.4.1
Parent bin: Cell wall organisation > cutin and suberin > export

Genes assigned to this bin (1):
- mapoly0109s0011
